Organism: Acidianus manzaensis. Proteins placed by automatic annotation (unreviewed entries).

Member: geranylgeranylglycerol-phosphate geranylgeranyltransferase (EC 2.5.1.42). Genes: B6F84_09885 (A0A1W6K1J0)
  sn-3-O-(geranylgeranyl)glycerol 1-phosphate + (2E,6E,10E)-geranylgeranyl diphosphate = 2,3-bis-O-(geranylgeranyl)-sn-glycerol 1-phosphate + diphosphate [RHEA:18109]
Member: sn-glycerol-1-phosphate dehydrogenase (EC 1.1.1.261). Genes: egsA (B6F84_08190, A0A1W6K0I9)
  sn-glycerol 1-phosphate + NAD(+) = dihydroxyacetone phosphate + NADH + H(+) [RHEA:21412]
  sn-glycerol 1-phosphate + NADP(+) = dihydroxyacetone phosphate + NADPH + H(+) [RHEA:21416]
Member: phosphoglycerol geranylgeranyltransferase (EC 2.5.1.41). Genes: B6F84_07390 (A0A1W6K008)
  sn-glycerol 1-phosphate + (2E,6E,10E)-geranylgeranyl diphosphate = sn-3-O-(geranylgeranyl)glycerol 1-phosphate + diphosphate [RHEA:23404]
Member: CDP-2,3-bis-(O-geranylgeranyl)-sn-glycerol synthase (EC 2.7.7.67). Genes: carS (B6F84_06305, A0A1W6JZK1)
  2,3-bis-O-(geranylgeranyl)-sn-glycerol 1-phosphate + CTP + H(+) = CDP-2,3-bis-O-(geranylgeranyl)-sn-glycerol + diphosphate [RHEA:25690]

Pathway: glycerophospholipid metabolism (membrane lipid metabolism) in Acidianus manzaensis.
